Organism: Triticum dicoccoides
Source: MapMan bin assignment (PLAZA 5.0)

Component alpha (4):
- LOC119348796 (dr1-associated corepressor homolog)
- LOC119285859 (dr1-associated corepressor-like)
- LOC119284893 (dr1-associated corepressor homolog)
- TRIDC4AG023960

Component beta (2):
TRIDC3BG071600, TRIDC3AG063760

MapMan bin: RNA biosynthesis > RNA polymerase II-dependent transcription > transcription initiation > TATA box-binding protein (TBP) regulation > NC2 regulator heterodimer
Identifier: 15.3.3.6.1
Parent bin: RNA biosynthesis > RNA polymerase II-dependent transcription > transcription initiation > TATA box-binding protein (TBP) regulation
Child terms with annotated genes: RNA biosynthesis > RNA polymerase II-dependent transcription > transcription initiation > TATA box-binding protein (TBP) regulation > NC2 regulator heterodimer > component alpha (4); RNA biosynthesis > RNA polymerase II-dependent transcription > transcription initiation > TATA box-binding protein (TBP) regulation > NC2 regulator heterodimer > component beta (2)
